One subsystem of EMBL GEMs Pseudoalteromonas spongiae UST010723 006, a genome-scale metabolic model of Pseudoalteromonas spongiae UST010723 006: 21 reactions and 18 genes.
The model file names no subsystems; reactions are grouped by the subsystem or pathway that their identifiers have in BiGG, VMH, KEGG or MetaCyc, so a group may be only a fragment of its pathway.

1. 3-hydroxyisobutyryl-CoA hydrolase, EC 3.1.2.4
   H2O + (S)-3-Hydroxyisobutyryl-CoA → CoA + H+ + 3-Hydroxy-2-methylpropanoate  (cytosol)

2. 3-hydroxyisobutyrate dehydrogenase, EC 1.1.1.35
   NAD+ + 3-Hydroxy-2-methylpropanoate → H+ + NADH + (S)-Methylmalonate semialdehyde  (cytosol)
   Genes: WP_010560108.1

3. Acetolactate synthase, EC 2.2.1.6
   H+ + 2 Pyruvate → (S)-2-Acetolactate + CO2  (cytosol)
   Genes: (WP_010559148.1 and WP_010559149.1) or (WP_010561631.1 and WP_010561632.1)

4. Ketol-acid reductoisomerase (2,3-dihydroxy-3-methylbutanoate), EC 1.1.1.86
   (R)-2,3-Dihydroxy-3-methylbutanoate + NADP+ ⇌ (S)-2-Acetolactate + H+ + NADPH  (cytosol)
   Genes: WP_010560507.1

5. Acyl CoA dehydrogenase  isobutyryl CoA, EC 1.3.99.2
   O2 + 2 Isobutyryl-CoA → 2 H2O + 2 2-Methylprop-2-enoyl-CoA  (cytosol)
   Genes: WP_010560111.1

6. Dihydroxy-acid dehydratase (2,3-dihydroxy-3-methylbutanoate), EC 4.2.1.9
   (R)-2,3-Dihydroxy-3-methylbutanoate → 3-Methyl-2-oxobutanoate + H2O  (cytosol)
   Genes: WP_010561634.1

7. 2-isopropylmalate synthase, EC 2.3.3.13
   3-Methyl-2-oxobutanoate + Acetyl-CoA + H2O → 3-Carboxy-3-hydroxy-4-methylpentanoate + CoA + H+  (cytosol)
   Genes: WP_010561232.1

8. 2-isopropylmalate hydratase, EC 4.2.1.33
   2-Isopropylmaleate + H2O ⇌ 3-Carboxy-3-hydroxy-4-methylpentanoate  (cytosol)
   Genes: WP_010561229.1 and WP_010561230.1

9. Valine dehydrogenase, EC 1.4.1.23, 1.4.1.9
   H2O + NAD+ + L-Valine ⇌ 3-Methyl-2-oxobutanoate + H+ + NADH + Ammonium  (cytosol)
   Genes: WP_010560366.1

10. Valine transaminase, EC 2.6.1.6
   2-Oxoglutarate + L-Valine ⇌ 3-Methyl-2-oxobutanoate + L-Glutamate  (cytosol)
   Genes: WP_010561633.1 or WP_021033073.1

11. Isoleucine transaminase, EC 2.6.1.42
   2-Oxoglutarate + L-Isoleucine ⇌ (S)-3-Methyl-2-oxopentanoate + L-Glutamate  (cytosol)
   Genes: WP_010561633.1 or WP_021033073.1

12. Leucine transaminase, EC 2.6.1.67
   2-Oxoglutarate + L-Leucine ⇌ 4-Methyl-2-oxopentanoate + L-Glutamate  (cytosol)
   Genes: WP_021033073.1

13. Leucine transaminase (irreversible), EC 2.6.1.67
   4-Methyl-2-oxopentanoate + L-Glutamate → 2-Oxoglutarate + L-Leucine  (cytosol)
   Genes: WP_010561633.1

14. L leucine dehydrogenase, EC 1.4.1.9
   H2O + L-Leucine + NAD+ ⇌ 4-Methyl-2-oxopentanoate + H+ + NADH + Ammonium  (cytosol)
   Genes: WP_010560366.1

15. 3-isopropylmalate dehydrogenase, EC 1.1.1.85
   3-Carboxy-2-hydroxy-4-methylpentanoate + NAD+ → 3-Carboxy-4-methyl-2-oxopentanoate + H+ + NADH  (cytosol)
   Genes: WP_010561231.1

16. 2-Oxo-4-methyl-3-carboxypentanoate decarboxylation, EC 1.1.1.85
   3-Carboxy-4-methyl-2-oxopentanoate + H+ → 4-Methyl-2-oxopentanoate + CO2  (cytosol)
   Genes: WP_010561231.1 (can also be spontaneous)

17. 3-isopropylmalate dehydratase, EC 4.2.1.33
   3-Carboxy-2-hydroxy-4-methylpentanoate ⇌ 2-Isopropylmaleate + H2O  (cytosol)
   Genes: WP_010561229.1 and WP_010561230.1

18. L-threonine deaminase, EC 4.3.1.19
   L-Threonine → 2-Oxobutanoate + Ammonium  (cytosol)
   Genes: WP_010559319.1 or WP_010560370.1 or WP_010561635.1

19. 2-aceto-2-hydroxybutanoate synthase, EC 2.2.1.6
   2-Oxobutanoate + H+ + Pyruvate → (S)-2-Aceto-2-hydroxybutanoate + CO2  (cytosol)
   Genes: WP_010559148.1 and WP_010559149.1

20. Ketol-acid reductoisomerase (2-Acetolactate), EC 1.1.1.86
   (S)-2-Aceto-2-hydroxybutanoate + H+ + NADPH ⇌ (R)-2,3-Dihydroxy-3-methylpentanoate + NADP+  (cytosol)
   Genes: WP_010560507.1

21. Dihydroxy-acid dehydratase (2,3-dihydroxy-3-methylpentanoate), EC 4.2.1.9
   (R)-2,3-Dihydroxy-3-methylpentanoate → (S)-3-Methyl-2-oxopentanoate + H2O  (cytosol)
   Genes: WP_010561634.1

Genes: WP_010559148.1, WP_010559149.1, WP_010561631.1, WP_010561632.1, WP_010560111.1, WP_010561634.1, WP_010560108.1, WP_010561633.1, WP_021033073.1, WP_010561231.1, WP_010561229.1, WP_010561230.1, WP_010561232.1, WP_010560507.1, WP_010560366.1, WP_010559319.1, WP_010560370.1, WP_010561635.1

Subsystem: Valine, leucine, and isoleucine metabolism